Carbohydrate metabolism > oxidative pentose phosphate pathway > non-oxidative phase
Cardamine hirsuta, MapMan bin assignment (PLAZA 5.0)

Identifier: 3.9.2
Parent bin: Carbohydrate metabolism > oxidative pentose phosphate pathway
Child terms with annotated genes: Carbohydrate metabolism > oxidative pentose phosphate pathway > non-oxidative phase > ribose 5-phosphate isomerase (3); Carbohydrate metabolism > oxidative pentose phosphate pathway > non-oxidative phase > ribulose-phosphate 3-epimerase (1); Carbohydrate metabolism > oxidative pentose phosphate pathway > non-oxidative phase > transketolase (2); Carbohydrate metabolism > oxidative pentose phosphate pathway > non-oxidative phase > transaldolase (1)

Carbohydrate metabolism > oxidative pentose phosphate pathway > non-oxidative phase > ribose 5-phosphate isomerase (3):
CARHR064390 CARHR143820 CARHR079040

Carbohydrate metabolism > oxidative pentose phosphate pathway > non-oxidative phase > ribulose-phosphate 3-epimerase (1):
CARHR048130

Carbohydrate metabolism > oxidative pentose phosphate pathway > non-oxidative phase > transketolase (2):
CARHR171140, CARHR248160

Carbohydrate metabolism > oxidative pentose phosphate pathway > non-oxidative phase > transaldolase (1):
CARHR200010
